Malonyl-CoA biosynthesis in Thetidibacter halocola

Class: Lipid metabolism. Proteins placed by automatic annotation (unreviewed entries).

Sub-pathway: malonyl-CoA from acetyl-CoA
Step 1 of 1: biotin carboxylase (EC 6.3.4.14). Genes: accC (KB874_14790, A0A8J8B8C5)
  N(6)-biotinyl-L-lysyl-[protein] + hydrogencarbonate + ATP = N(6)-carboxybiotinyl-L-lysyl-[protein] + ADP + phosphate + H(+) [RHEA:13501]
Step 1 of 1: acetyl-CoA carboxytransferase (EC 2.1.3.15). Genes: accD (KB874_16545, A0A8J7WDN5), accA (KB874_17715, A0A8J8B881)
  N(6)-carboxybiotinyl-L-lysyl-[protein] + acetyl-CoA = N(6)-biotinyl-L-lysyl-[protein] + malonyl-CoA [RHEA:54728]
